CDP-diacylglycerol biosynthesis in Anaerostipes rhamnosivorans

Class: Phospholipid metabolism. Proteins placed by automatic annotation (unreviewed entries).

Sub-pathway: CDP-diacylglycerol from sn-glycerol 3-phosphate
Step 3 of 3: phosphatidate cytidylyltransferase (EC 2.7.7.41). Genes: AR1Y2_1823 (A0A4P8IF38)
  a 1,2-diacyl-sn-glycero-3-phosphate + CTP + H(+) = a CDP-1,2-diacyl-sn-glycerol + diphosphate [RHEA:16229]
